MapMan bin: Nucleotide metabolism > purines > extracellular ATP > adenine uptake transporter (AZG)
Species: Avicennia marina
Database: MapMan bin assignment (PLAZA 5.0)
Identifier: 6.1.6.5
Parent bin: Nucleotide metabolism > purines > extracellular ATP

Genes assigned to this bin (5):
- MSTRG.179
- MSTRG.27275
- MSTRG.8368
- MSTRG.22931
- MSTRG.11297
